EMBL GEMs Spiribacter curvatus UAH SP71: Glycolysis / Gluconeogenesis
Organism: Spiribacter curvatus UAH SP71
11 reactions and 14 genes.
The model file names no subsystems; reactions are grouped by the subsystem or pathway that their identifiers have in BiGG, VMH, KEGG or MetaCyc, so a group may be only a fragment of its pathway.

1. Alcohol dehydrogenase (ethanol, NADP), EC 1.1.1.1, 1.1.1.184, 1.1.1.2
   Ethanol + Nicotinamide adenine dinucleotide phosphate <-> Acetaldehyde + H+ + Nicotinamide adenine dinucleotide phosphate - reduced  (cytosol)
   Genes: WP_023366773.1

2. Enolase, EC 4.2.1.11
   D-Glycerate 2-phosphate <-> H2O + Phosphoenolpyruvate  (cytosol)
   Genes: WP_023366639.1

3. Pyruvate kinase, EC 2.7.1.40
   ADP + H+ + Phosphoenolpyruvate -> ATP + Pyruvate  (cytosol)
   Genes: WP_023365436.1 or WP_041381678.1

4. Pyruvate-ferredoxin oxidoreductase, EC 1.2.7.1, 1.2.7.11
   Coenzyme A + Pyruvate + 2 Oxidized ferredoxin -> Acetyl-CoA + CO2 + H+ + 2 Reduced ferredoxin  (cytosol)

5. Phosphoenolpyruvate synthase, EC 2.7.9.2
   ATP + H2O + Pyruvate -> AMP + 2 H+ + Phosphoenolpyruvate + Phosphate  (cytosol)
   Genes: WP_041381761.1

6. Hexokinase (D-glucose:ATP), EC 2.7.1.2
   ATP + D-Glucose -> ADP + D-Glucose 6-phosphate + H+  (cytosol)
   Genes: WP_076742134.1

7. Glucose-6-phosphate isomerase, EC 5.3.1.9
   D-Glucose 6-phosphate <-> D-Fructose 6-phosphate  (cytosol)
   Genes: WP_023365822.1

8. Phosphoglycerate mutase, EC 5.4.2.12
   D-Glycerate 2-phosphate <-> 3-Phospho-D-glycerate  (cytosol)
   Genes: WP_023364905.1 or WP_023366565.1 or WP_077176328.1

9. Phosphoglycerate kinase, EC 2.7.2.3
   3-Phospho-D-glycerate + ATP <-> 3-Phospho-D-glyceroyl phosphate + ADP  (cytosol)
   Genes: WP_023365434.1

10. Glyceraldehyde-3-phosphate dehydrogenase, EC 1.2.1.59
   Glyceraldehyde 3-phosphate + Nicotinamide adenine dinucleotide + Phosphate <-> 3-Phospho-D-glyceroyl phosphate + H+ + Nicotinamide adenine dinucleotide - reduced  (cytosol)
   Genes: WP_023365432.1

11. Triose-phosphate isomerase, EC 5.3.1.1
   Dihydroxyacetone phosphate <-> Glyceraldehyde 3-phosphate  (cytosol)
   Genes: WP_023365979.1 or WP_023366452.1